VTC2 cycle

Organism: Zea mays Il14H
Source: MaizeGDB_E2P2_Il14H E2P2 pathway table (computationally predicted pathway/genome database)

Steps:
1. GDP-β-L-galactose + α-D-mannose 1-phosphate => GDP-α-D-mannose + β-L-galactose 1-phosphate (EC 2.7.7.69; RXN4FS-12)
   enzyme: GDP-L-galactose/GDP-D-glucose: hexose 1-phosphate guanylyltransferase, encoded by Zm00028ab147760, Zm00028ab271620
   follows step 2
2. GDP-α-D-mannose <=> GDP-β-L-galactose (EC 5.1.3.18; RXN-1882)
   enzyme: GDP-mannose 3,5-epimerase, encoded by Zm00028ab048760, Zm00028ab172690

Genes (4): Zm00028ab147760, Zm00028ab271620, Zm00028ab048760, Zm00028ab172690

Identifier: PWY4FS-12
Synonyms: GDP-D-mannose biosynthesis
Pathway class: Sugar Degradation
Linked pathways: β-L-galactose 1-phosphate -> L-ascorbate biosynthesis I (L-galactose pathway)
Evidence in the reference record: experimental
References: PMID 17485667

Summary (from the reference record of this pathway):
Ascorbate (vitamin C) is an important antioxidant and an enzyme cofactor. Higher plants and higher animals (but not humans) can synthesize ascorbate. Plants provide the major dietary vitamin C source for humans. The plant ascorbate biosynthesis pathways have only been recently proposed. They differ from what was found in mammals. About the different routes of ascorbate biosynthesis in plants: The existence of alternative routes in plants and the contribution of each route to ascorbate biosynthesis in vivo have been under debate. Wheeler et al originally proposed a so called linear L-galactose pathway (see L-ascorbate biosynthesis I (L-galactose pathway)) that will require PMI (phosphomannose isomerase), PMM (phosphomannomutase) and VTC1 (GDP-D-mannose pyrophosphorylase) among the others [PMID 9620799]. The failure of detecting PMI activity in many plants in the past has prompted the search for alternative routes and the subsequent proposal of the L-gulose pathway (see L-ascorbate biosynthesis II (L-gulose pathway)) [PMID 12954627], VTC2 cycle (depicted here) [PMID 17485667], and extended VTC2 cycle (see extended VTC2 cycle) [PMID 17950389]. However, the recent detection of PMI activity in Arabidopsis, the lower ascorbate contents observed in a PMI silencing line of tobacco, and conversely the higher ascorbate contents obtained in a PMI over-expressing line, and the lower ascorbate levels in the Arabidopsis VTC1 mutants all argue in favor of the linear L-galactose pathway (reviewed in [PMID 18824398]). Another controversial is on VTC2/VTC5. Two activities of VTC2 have been reported, GDP-L-galactose phosphorylase and GDP-L-galactose: hexose-1-P guanylyltransferase. One study suggested the major activity of VTC2 being the guanylyltransferase activity [PMID 17485667], whereas another study suggested phosphorylase being the major activity of VTC2 [PMID 17462988]. The guanylyltransferase activity is critical for the VTC2 cycle and the extended VTC2 cycle. Nonetheless, both activities lead to the formation of L-galactose-1-P, an intermediate in the L-galactose pathway. Arabidopsis double mutants of VTC2/VTC5 are seedling lethal, which can be rescued by supplementation with L-galactose [PMID 17877701]. It demonstrates that the L-galactose pathway is a critical source of ascorbate, at least in Arabidopsis. The extended VTC2 cycle, includes an extra yet unidentified enzyme in comparison with the VTC2 cycle. The putative GDP-D-mannose 2"-epimerase catalyzes the reversible conversion of GDP-D-glucose to GDP-D-mannose. GDP-D-glucose, that can be formed by VTC2, strongly inhibits the GDP-D-mannose 3",5"-epimerase, another enzyme in the VTC2 cycle. Thus, the conversion of the "toxic" GDP-D-glucose by the extended VTC2 cycle puts the pathway in favor over the original VTC2 cycle (reviewed in [PMID 17950389]). In addition, the extended VTC2 cycle can make direct use of D-glucose-1-P which is derived from photosynthesis. The intermediate GDP-sugars in ascorbate biosynthesis are also substrates for cell wall polysaccharides and protein glycosylation.
